N-acetylneuraminate degradation in Oxynema aestuarii AP17

Class: Amino-sugar metabolism. Proteins placed by automatic annotation (unreviewed entries).

Sub-pathway: D-fructose 6-phosphate from N-acetylneuraminate
Step 3 of 5: N-acylglucosamine-6-phosphate 2-epimerase (EC 5.1.3.9). Genes: HCG48_10070 (A0A6H1TY96)
  an N-acyl-D-glucosamine 6-phosphate = an N-acyl-D-mannosamine 6-phosphate [RHEA:23932]
